Lipopolysaccharide biosynthesis - Chromohalobacter canadensis
KEGG pathway ccag00540
Organism: Chromohalobacter canadensis (Prokaryotes > Bacteria > other Gammaproteobacteria > Chromohalobacter)
The steps and any description are KEGG's general ones. This genome's genes are matched to them by orthology.
Only part of this genome's gene assignments is listed here.
Class: Metabolism > Glycan biosynthesis and metabolism

Lipopolysaccharide (LPS) is the major component of the outer membrane of Gram-negative bacteria consisting of three domains: a hydrophobic anchor called lipid A, a non-repeating core oligosaccharide (OS) and a repetitive glycan polymer called O-antigen or O-polysaccharide (O-PS). The enzymes for the biosynthesis of lipid A are well conserved among Gram-negative bacterial species. The core OS connecting lipid A with O-antigen is divided into inner and outer parts. Five core types, K-12 and R1-R4, are identified in Escherichia coli, with the common inner part composed of Kdo (ketodeoxyoctulosonic acid) and Hep (heptose) residues and the outer part made of various sugar residues. O-antigen is the most variable part used for serotyping of pathogenic Escherichia coli, where about 170 types are known. All three domains are involved in toxicity, pathogenicity, antimicrobial resistance and other activities.

KDO2-lipid A biosynthesis, Raetz pathway, LpxL-LpxM type (module M00060, partly present)
Step 1: UDP-N-acetyl-alpha-D-glucosamine => UDP-3-O-(3-hydroxytetradecanoyl)-N-acetylglucosamine. (3R)-3-Hydroxytetradecanoyl-[acyl-carrier protein] + UDP-N-acetyl-alpha-D-glucosamine <=> Acyl-carrier protein + UDP-3-O-(3-hydroxytetradecanoyl)-N-acetylglucosamine (R04567, EC 2.3.1.129). Catalysed by UDP-N-acetylglucosamine acyltransferase: lpxA (SR908_10400).
Step 2: UDP-3-O-(3-hydroxytetradecanoyl)-N-acetylglucosamine => UDP-3-O-(3-hydroxytetradecanoyl)-D-glucosamine. UDP-3-O-(3-hydroxytetradecanoyl)-N-acetylglucosamine + H2O <=> UDP-3-O-(3-hydroxytetradecanoyl)-D-glucosamine + Acetate (R04587, EC 3.5.1.108). Catalysed by UDP-3-O-[3-hydroxymyristoyl] N-acetylglucosamine deacetylase: lpxC (SR908_01825).
Step 3: UDP-3-O-(3-hydroxytetradecanoyl)-D-glucosamine => UDP-2,3-bis(3-hydroxytetradecanoyl)glucosamine. UDP-3-O-(3-hydroxytetradecanoyl)-D-glucosamine + (3R)-3-Hydroxytetradecanoyl-[acyl-carrier protein] <=> UDP-2,3-bis(3-hydroxytetradecanoyl)glucosamine + Acyl-carrier protein (R04550, EC 2.3.1.191). Catalysed by UDP-3-O-[3-hydroxymyristoyl] glucosamine N-acyltransferase: lpxD (SR908_10390).
Step 4: UDP-2,3-bis(3-hydroxytetradecanoyl)glucosamine => Lipid X. UDP-2,3-bis(3-hydroxytetradecanoyl)glucosamine + H2O <=> UMP + Lipid X (R04549, EC 3.6.1.54). Catalysed by UDP-2,3-diacylglucosamine hydrolase: SR908_01195.
Step 5: UDP-2,3-bis(3-hydroxytetradecanoyl)glucosamine + Lipid X => Lipid A disaccharide. UDP-2,3-bis(3-hydroxytetradecanoyl)glucosamine + Lipid X <=> UDP + Lipid A disaccharide (R04606, EC 2.4.1.182). Catalysed by lipid-A-disaccharide synthase: lpxB (SR908_10405).
Step 6: Lipid A disaccharide => 2,3,2'3'-Tetrakis(3-hydroxytetradecanoyl)-D-glucosaminyl-1,6-beta-D-glucosamine 1,4'-bisphosphate. ATP + Lipid A disaccharide <=> ADP + 2,3,2'3'-Tetrakis(3-hydroxytetradecanoyl)-D-glucosaminyl-1,6-beta-D-glucosamine 1,4'-bisphosphate (R04657, EC 2.7.1.130). Catalysed by tetraacyldisaccharide 4'-kinase: lpxK (SR908_15305).
Step 7: 2,3,2'3'-Tetrakis(3-hydroxytetradecanoyl)-D-glucosaminyl-1,6-beta-D-glucosamine 1,4'-bisphosphate => 3-Deoxy-D-manno-octulosonyl-lipid IV(A). 2,3,2'3'-Tetrakis(3-hydroxytetradecanoyl)-D-glucosaminyl-1,6-beta-D-glucosamine 1,4'-bisphosphate + CMP-3-deoxy-D-manno-octulosonate <=> 3-Deoxy-D-manno-octulosonyl-lipid IV(A) + CMP (R04658, EC 2.4.99.12). Catalysed by 3-deoxy-D-manno-octulosonic-acid transferase: waaA (SR908_08590).
Step 8: 3-Deoxy-D-manno-octulosonyl-lipid IV(A) => KDO2-lipid IVA. 3-Deoxy-D-manno-octulosonyl-lipid IV(A) + CMP-3-deoxy-D-manno-octulosonate <=> KDO2-lipid IVA + CMP (R05074, EC 2.4.99.13). Catalysed by 3-deoxy-D-manno-octulosonic-acid transferase: waaA.
Step 9: KDO2-lipid IVA => Lauroyl-KDO2-lipid IV(A). Dodecanoyl-[acyl-carrier protein] + KDO2-lipid IVA <=> Lauroyl-KDO2-lipid IV(A) + Acyl-carrier protein (R05146, EC 2.3.1.241). Catalysed by Kdo2-lipid IVA lauroyltransferase/acyltransferase: lpxL (SR908_03760), SR908_12315.
Step 10: Lauroyl-KDO2-lipid IV(A) => KDO2-lipid A. Reaction R05075.

Further reactions
1-Dephospho-KDO2-lipid A => 1-PEtN-KDO2-lipid A. Phosphatidylethanolamine + 1-Dephospho-KDO2-lipid A <=> Diacylglycerol + 1-PEtN-KDO2-lipid A (R12202, EC 2.7.8.43). Catalysed by lipid A ethanolaminephosphotransferase: SR908_16465.
3-Deoxy-D-manno-octulosonyl-lipid IV(A) => 4-O-Phospho-alpha-Kdo-(2->6)-lipid IVA. 3-Deoxy-D-manno-octulosonyl-lipid IV(A) + ATP <=> 4-O-Phospho-alpha-Kdo-(2->6)-lipid IVA + ADP (R09767, EC 2.7.1.166). Catalysed by 3-deoxy-D-manno-octulosonic acid kinase: SR908_08575.
KDO2-lipid A => KDO2-lipid A 1-diphosphate. di-trans,poly-cis-Undecaprenyl diphosphate + KDO2-lipid A <=> di-trans,poly-cis-Undecaprenyl phosphate + KDO2-lipid A 1-diphosphate (R11186, EC 2.7.4.29). Catalysed by Kdo2-lipid A phosphotransferase: SR908_10895.
KDO2-lipid A => KDO2-lipid A 1-(2-aminoethyl diphosphate). Phosphatidylethanolamine + KDO2-lipid A <=> Diacylglycerol + KDO2-lipid A 1-(2-aminoethyl diphosphate) (R11555, EC 2.7.8.43). Catalysed by lipid A ethanolaminephosphotransferase: SR908_16465.
KDO2-lipid A 1-(2-aminoethyl diphosphate) => KDO2-lipid A 1,4'-bis(2-aminoethyl diphosphate). Phosphatidylethanolamine + KDO2-lipid A 1-(2-aminoethyl diphosphate) <=> Diacylglycerol + KDO2-lipid A 1,4'-bis(2-aminoethyl diphosphate) (R11557, EC 2.7.8.43). Catalysed by lipid A ethanolaminephosphotransferase: SR908_16465.
Octadecanoyl-[acyl-carrier protein] + H. pylori KDO2-lipid IVA <=> Stearoyl-KDO2-lipid IVA + Acyl-carrier protein (R12193, EC 2.3.1.-). Catalysed by Kdo2-lipid IVA lauroyltransferase/acyltransferase: lpxL, SR908_12315.
3-Deoxy-D-manno-octulosonyl-lipid IV(A) + CMP-3-deoxy-D-manno-octulosonate <=> Di[3-deoxy-D-manno-octulosonyl]-lipid IV(A) + CMP (R06285, EC 2.4.99.13). Catalysed by 3-deoxy-D-manno-octulosonic-acid transferase: waaA.

Other genes on the map
waaF (SR908_08550): lipopolysaccharide heptosyltransferase II [K02843; EC 2.4.99.24]
SR908_15920: O-antigen ligase family protein [K02847; EC 2.4.99.26]
